N-acetylneuraminate degradation in Gymnodinialimonas ceratoperidinii

Class: Amino-sugar metabolism. Proteins placed by automatic annotation (unreviewed entries).

Sub-pathway: D-fructose 6-phosphate from N-acetylneuraminate
Step 5 of 5: glucosamine-6-phosphate deaminase (EC 3.5.99.6). Genes: nagB (KYE46_16490, A0A8F6TX14)
  alpha-D-glucosamine 6-phosphate + H2O = beta-D-fructose 6-phosphate + NH4(+) [RHEA:12172]
